Riboflavin biosynthesis in Mycobacterium shottsii

Class: Cofactor biosynthesis. Proteins placed by automatic annotation (unreviewed entries).

Sub-pathway: 2-hydroxy-3-oxobutyl phosphate from D-ribulose 5-phosphate
Step 1 of 1: 3,4-dihydroxy-2-butanone-4-phosphate synthase (EC 4.1.99.12); GTP cyclohydrolase II (EC 3.5.4.25). Genes: ribBA (MSHO_34640, A0A7I7LFI3)
  D-ribulose 5-phosphate = (2S)-2-hydroxy-3-oxobutyl phosphate + formate + H(+) [RHEA:18457]
  GTP + 4 H2O = 2,5-diamino-6-hydroxy-4-(5-phosphoribosylamino)-pyrimidine + formate + 2 phosphate + 3 H(+) [RHEA:23704]

Sub-pathway: 5-amino-6-(D-ribitylamino)uracil from GTP
Step 2 of 4: diaminohydroxyphosphoribosylaminopyrimidine deaminase (EC 3.5.4.26); 5-amino-6-(5-phosphoribosylamino)uracil reductase (EC 1.1.1.193). Genes: ribG (MSHO_34600, A0A7I7LE70)
  2,5-diamino-6-hydroxy-4-(5-phosphoribosylamino)-pyrimidine + H2O + H(+) = 5-amino-6-(5-phospho-D-ribosylamino)uracil + NH4(+) [RHEA:21868]
  5-amino-6-(5-phospho-D-ribitylamino)uracil + NADP(+) = 5-amino-6-(5-phospho-D-ribosylamino)uracil + NADPH + H(+) [RHEA:17845]

Sub-pathway: riboflavin from 2-hydroxy-3-oxobutyl phosphate and 5-amino-6-(D-ribitylamino)uracil
Step 1 of 2: 6,7-dimethyl-8-ribityllumazine synthase (EC 2.5.1.78). Genes: ribH (MSHO_34650, A0A7I7LET4)
  (2S)-2-hydroxy-3-oxobutyl phosphate + 5-amino-6-(D-ribitylamino)uracil = 6,7-dimethyl-8-(1-D-ribityl)lumazine + phosphate + 2 H2O + H(+) [RHEA:26152]

Not placed at a step:
Other members. Genes: MSHO_42870 (A0A7I7LHK5), MSHO_42840 (A0A7I7LHT3)
